Pathway: Other types of O-glycan biosynthesis - Lagopus muta (rock ptarmigan)
KEGG pathway lmut00514
Organism: Lagopus muta (rock ptarmigan) (Eukaryotes > Animals > Birds > Galliformes)
Projected from a reference pathway through KEGG orthologs, so not all of it need apply to this organism.
Class: Metabolism > Glycan biosynthesis and metabolism

[Reactions]
- UDP-alpha-D-galactose + Procollagen 5-hydroxy-L-lysine <=> UDP + 5-(D-Galactosyloxy)-L-lysine-procollagen (R03380, EC 2.4.1.50). Catalysed by collagen beta-1,O-galactosyltransferase: 125686307, COLGALT2 (125693028).
- UDP-N-acetyl-D-galactosamine + [Protein]-L-serine <=> UDP + Tn antigen (R05907, EC 2.4.1.41). Catalysed by polypeptide N-acetylgalactosaminyltransferase: GALNT6 (125685441), GALNT4 (125688455), GALNT2 (125688706), GALNT14 (125689370), GALNT1 (125690394), GALNT12 (125691449), GALNT7 (125692701), GALNTL6 (125692702), GALNT16 (125694646), GALNT18 (125695483), GALNT15 (125696086), GALNT11 (125696180), GALNT3 (125696721), GALNT13 (125696953), GALNT5 (125697050), GALNT10 (125700087), GALNT9 (125701932), GALNT17 (125703074).
- UDP-D-galactose + Tn antigen <=> UDP + Thomsen-Friedenreich antigen (R05908, EC 2.4.1.122). Catalysed by glycoprotein-N-acetylgalactosamine 3-beta-galactosyltransferase: C1GALT1 (125696321); C1GALT1-specific chaperone 1: C1GALT1C1 (125699652).
- Dolichyl phosphate D-mannose + [Protein]-L-serine <=> Dolichyl phosphate + G13027 (R07620, EC 2.4.1.109). Catalysed by dolichyl-phosphate-mannose-protein mannosyltransferase: POMT2 (125694829), POMT1 (125702420).
- UDP-D-xylose + G13051 <=> UDP + G03532 (R09290, EC 2.4.2.42). Catalysed by UDP-D-xylose:beta-D-glucoside alpha-1,3-D-xylosyltransferase: GXYLT1 (125684402), GXYLT2 (125698882).
- GDP-L-fucose + [Protein]-L-serine <=> GDP + G13052 (R09295, EC 2.4.1.221). Catalysed by peptide-O-fucosyltransferase: POFUT2 (125696658), POFUT1 (125701147).
- UDP-N-acetyl-D-glucosamine + G13052 <=> UDP + G13053 (R09296, EC 2.4.1.222). Catalysed by fringe: LFNG (125700498), RFNG (125702011), MFNG (125703448).
- CMP-N-acetylneuraminate + G13054 <=> CMP + G05914 (R09297, EC 2.4.3.6). Catalysed by N-acetyllactosaminide alpha-2,3-sialyltransferase (sialyltransferase 6): ST3GAL3 (125693015).
- CMP-N-acetylneuraminate + G13054 <=> CMP + G10982 (R09298, EC 2.4.3.1). Catalysed by beta-galactoside alpha-2,6-sialyltransferase (sialyltransferase 1): ST6GAL1 (125697731); beta-galactoside alpha-2,6-sialyltransferase (sialyltransferase 2): ST6GAL2 (125688106).
- UDP-D-galactose + G13053 <=> UDP + G13054 (R09299, EC 2.4.1.-). Catalysed by beta-1,4-galactosyltransferase 1: B4GALT1 (125686500); beta-1,4-galactosyltransferase 2: B4GALT2 (125693023); beta-1,4-galactosyltransferase 3: B4GALT3 (125688132).
- UDP-N-acetyl-D-glucosamine + [Protein]-L-serine <=> UDP + G12573 (R09304, EC 2.4.1.255). Catalysed by protein O-GlcNAc transferase: OGT (125699972); EGF domain-specific O-GlcNAc transferase: EOGT (125699003).
- UDP-D-glucose + [Protein]-L-serine <=> UDP + G13051 (R09315, EC 2.4.1.376). Catalysed by EGF-domain serine glucosyl/xylosyltransferase: POGLUT1 (125684857).
- UDP-D-glucose + G13052 <=> UDP + G10981 (R09316, EC 2.4.1.-). Catalysed by UDP-glucose:O-linked fucose beta-1,3-glucosyltransferase: B3GLCT (125689593).
- UDP-D-xylose + G03532 <=> UDP + G10913 (R12637, EC 2.4.2.62). Catalysed by xylosyl alpha-1,3-xylosyltransferase: XXYLT1 (125697837).

[Other genes on the map]
- POFUT3 (125686977): alpha-(1,3)-fucosyltransferase 10 isoform X1 [K09669; EC 2.4.1.221]
- POFUT4 (125693562): alpha-(1,3)-fucosyltransferase 11 [K11257; EC 2.4.1.221]
